Isopentenyl diphosphate biosynthesis via DXP pathway in Desulfofarcimen acetoxidans DSM 771

Class: Isoprenoid biosynthesis. Proteins placed by automatic annotation (unreviewed entries).

Sub-pathway: isopentenyl diphosphate from 1-deoxy-D-xylulose 5-phosphate
Step 1 of 6: 1-deoxy-D-xylulose-5-phosphate reductoisomerase (EC 1.1.1.267). Genes: dxr (Dtox_3204, C8W4R0)
  2-C-methyl-D-erythritol 4-phosphate + NADP(+) = 1-deoxy-D-xylulose 5-phosphate + NADPH + H(+) [RHEA:13717]
Step 2 of 6: 2-C-methyl-D-erythritol 4-phosphate cytidylyltransferase (EC 2.7.7.60). Genes: ispD (Dtox_0261, C8W3W0)
  2-C-methyl-D-erythritol 4-phosphate + CTP + H(+) = 4-CDP-2-C-methyl-D-erythritol + diphosphate [RHEA:13429]
Step 3 of 6: 4-(cytidine 5'-diphospho)-2-C-methyl-D-erythritol kinase (EC 2.7.1.148). Genes: ispE (Dtox_0201, C8W2Z8)
  4-CDP-2-C-methyl-D-erythritol + ATP = 4-CDP-2-C-methyl-D-erythritol 2-phosphate + ADP + H(+) [RHEA:18437]
Step 4 of 6: 2-C-methyl-D-erythritol 2,4-cyclodiphosphate synthase (EC 4.6.1.12). Genes: ispF (Dtox_0262, C8W3W1)
  4-CDP-2-C-methyl-D-erythritol 2-phosphate = 2-C-methyl-D-erythritol 2,4-cyclic diphosphate + CMP [RHEA:23864]
Step 5 of 6: (E)-4-hydroxy-3-methylbut-2-enyl-diphosphate synthase (flavodoxin) (EC 1.17.7.3). Genes: ispG (Dtox_3202, C8W4Q8)
  (2E)-4-hydroxy-3-methylbut-2-enyl diphosphate + oxidized [flavodoxin] + H2O + 2 H(+) = 2-C-methyl-D-erythritol 2,4-cyclic diphosphate + reduced [flavodoxin] [RHEA:43604]
Step 6 of 6: 4-hydroxy-3-methylbut-2-enyl diphosphate reductase (EC 1.17.7.4). Genes: ispH (Dtox_2102, C8VZ21)
  dimethylallyl diphosphate + 2 oxidized [2Fe-2S]-[ferredoxin] + H2O = (2E)-4-hydroxy-3-methylbut-2-enyl diphosphate + 2 reduced [2Fe-2S]-[ferredoxin] + 2 H(+) [RHEA:24825]
  isopentenyl diphosphate + 2 oxidized [2Fe-2S]-[ferredoxin] + H2O = (2E)-4-hydroxy-3-methylbut-2-enyl diphosphate + 2 reduced [2Fe-2S]-[ferredoxin] + 2 H(+) [RHEA:24488]
